# Fc epsilon RI signaling pathway - Saimiri boliviensis boliviensis (Bolivian squirrel monkey)
KEGG pathway sbq04664
Organism: Saimiri boliviensis boliviensis (Bolivian squirrel monkey) (Eukaryotes > Animals > Mammals > Primates)
The steps and any description are KEGG's general ones. This genome's genes are matched to them by orthology.
Class: Organismal Systems > Immune system

Fc epsilon RI-mediated signaling pathways in mast cells are initiated by the interaction of antigen (Ag) with IgE bound to the extracellular domain of the alpha chain of Fc epsilon RI. The activation pathways are regulated both positively and negatively by the interactions of numerous signaling molecules. Mast cells that are thus activated release preformed granules which contain biogenic amines (especially histamines) and proteoglycans (especially heparin). The activation of phospholipase A2 causes the release of membrane lipids followed by development of lipid mediators such as leukotrienes (LTC4, LTD4 and LTE4) and prostaglandins (especially PDG2). There is also secretion of cytokines, the most important of which are TNF-alpha, IL-4 and IL-5. These mediators and cytokines contribute to inflammatory responses.

[Interactions and regulation (reference wiring, genes placed by orthology)]
  101040997 [IGH] group (101040997 [IGH], 101054381 [IGH], 101033685 [IGH], 101041646 [IGH]) activates the complex of MS4A2 + FCER1A + FCER1G.
  INPP5D inhibits Phosphatidylinositol-3,4,5-trisphosphate.
  Phosphatidylinositol-3,4,5-trisphosphate binds PLCG1/PLCG2.
  PLCG1/PLCG2 activates D-myo-Inositol 1,4,5-trisphosphate.
  LYN activates MS4A2, FCER1G, BTK and SYK by phosphorylation.
  LYN inhibits FYN.
  BTK activates PLCG1/PLCG2 by phosphorylation.
  FYN activates GAB2 by phosphorylation.
  GAB2 activates PIK3CA group (PIK3CA, PIK3CD, PIK3CB, PIK3R1, PIK3R2, PIK3R3).
  PIK3CA group activates PDPK1 and RAC1/RAC2/RAC3.
  PDPK1 activates AKT1/AKT3/AKT2.
  RAC1/RAC2/RAC3 activates MAP2K4/MAP2K7 and MAP2K3/MAP2K6.
  MAP2K3/MAP2K6 activates MAPK14 group (MAPK14, MAPK13, MAPK12, MAPK11).
  MAP2K4/MAP2K7 activates MAPK8/MAPK9/MAPK10.
  SYK activates PLCG1/PLCG2, PIK3CA group, LCP2, VAV1 group (VAV1, VAV2, VAV3, 101037400 [VAV]) and LAT by phosphorylation.
  SYK activates GAB2.
  SYK binds FCER1G.
  LCP2 activates PLCG1/PLCG2 and VAV1 group.
  VAV1 group activates RAC1/RAC2/RAC3.
  LAT activates GRB2.
  GRB2 activates SOS1/SOS2.
  SOS1/SOS2 activates HRAS/KRAS/NRAS.
  HRAS/KRAS/NRAS activates RAF1.
  RAF1 activates MAP2K1/MAP2K2.
  MAP2K1/MAP2K2 activates MAPK3/MAPK1 by phosphorylation.
  MAPK3/MAPK1 activates PLA2G4B group (PLA2G4B, PLA2G4A, PLA2G4F, PLA2G4D, PLA2G4E).
  PLA2G4B group activates Arachidonate.
  101040997 [IGH] group activates the complex of FCER1G + MS4A2 + FCER1A.

[Genes]
  101040997: immunoglobulin heavy chain [K06856]
  101054381: immunoglobulin heavy chain [K06856]
  101033685: immunoglobulin heavy chain [K06856]
  101041646: immunoglobulin heavy chain [K06856]
  FCER1A (101051969): high affinity immunoglobulin epsilon receptor subunit alpha [K08089]
  MS4A2 (101053567): high affinity immunoglobulin epsilon receptor subunit beta [K08090]
  FCER1G (101050914): high affinity immunoglobulin epsilon receptor subunit gamma [K07983]
  SYK (101031617): tyrosine-protein kinase SYK [K05855; EC 2.7.10.2]
  LYN (101036887): tyrosine-protein kinase Lyn isoform X2 [K05854; EC 2.7.10.2]
  BTK (101054345): LOW QUALITY PROTEIN: tyrosine-protein kinase BTK [K07370; EC 2.7.10.2]
  INPP5D (101051962): phosphatidylinositol 3,4,5-trisphosphate 5-phosphatase 1 isoform X2 [K03084; EC 3.1.3.86]
  PLCG1 (101046976): LOW QUALITY PROTEIN: 1-phosphatidylinositol 4,5-bisphosphate phosphodiesterase gamma-1 [K01116; EC 3.1.4.11]
  PLCG2 (101030999): 1-phosphatidylinositol 4,5-bisphosphate phosphodiesterase gamma-2 [K05859; EC 3.1.4.11]
  PRKCA (101046010): protein kinase C alpha type isoform X1 [K02677; EC 2.7.11.13]
  PIK3CA (101029768): phosphatidylinositol 4,5-bisphosphate 3-kinase catalytic subunit alpha isoform [K00922; EC 2.7.1.153]
  PIK3CD (101052779): phosphatidylinositol 4,5-bisphosphate 3-kinase catalytic subunit delta isoform isoform X1 [K00922; EC 2.7.1.153]
  PIK3CB (101027982): phosphatidylinositol 4,5-bisphosphate 3-kinase catalytic subunit beta isoform isoform X1 [K00922; EC 2.7.1.153]
  PIK3R1 (101032496): phosphatidylinositol 3-kinase regulatory subunit alpha isoform X1 [K02649]
  PIK3R2 (101033359): phosphatidylinositol 3-kinase regulatory subunit beta [K02649]
  PIK3R3 (101050592): phosphatidylinositol 3-kinase regulatory subunit gamma isoform X1 [K02649]
  PDPK1 (101032521): 3-phosphoinositide-dependent protein kinase 1 [K06276; EC 2.7.11.1]
  AKT1 (101034861): RAC-alpha serine/threonine-protein kinase [K04456; EC 2.7.11.1]
  AKT3 (101045714): RAC-gamma serine/threonine-protein kinase isoform X1 [K04456; EC 2.7.11.1]
  AKT2 (101040766): RAC-beta serine/threonine-protein kinase isoform X1 [K04456; EC 2.7.11.1]
  RAC1 (101042808): ras-related C3 botulinum toxin substrate 1 [K04392]
  RAC2 (101029481): ras-related C3 botulinum toxin substrate 2 [K07860]
  RAC3 (101046124): ras-related C3 botulinum toxin substrate 3 [K07861]
  MAP2K4 (101037589): dual specificity mitogen-activated protein kinase kinase 4 [K04430; EC 2.7.12.2]
  MAP2K7 (101047840): dual specificity mitogen-activated protein kinase kinase 7 isoform X1 [K04431; EC 2.7.12.2]
  MAP2K3 (101034633): dual specificity mitogen-activated protein kinase kinase 3 isoform X2 [K04432; EC 2.7.12.2]
  MAP2K6 (101030219): dual specificity mitogen-activated protein kinase kinase 6 isoform X1 [K04433; EC 2.7.12.2]
  MAPK8 (101039160): mitogen-activated protein kinase 8 isoform X1 [K04440; EC 2.7.11.24]
  MAPK9 (101027742): mitogen-activated protein kinase 9 isoform X4 [K04440; EC 2.7.11.24]
  MAPK10 (101048066): mitogen-activated protein kinase 10 isoform X1 [K04440; EC 2.7.11.24]
  MAPK14 (101037444): mitogen-activated protein kinase 14 isoform X1 [K04441; EC 2.7.11.24]
  MAPK13 (101044137): mitogen-activated protein kinase 13 [K04441; EC 2.7.11.24]
  MAPK12 (101040899): mitogen-activated protein kinase 12 isoform X1 [K04441; EC 2.7.11.24]
  MAPK11 (101052690): mitogen-activated protein kinase 11 [K04441; EC 2.7.11.24]
  IL4 (101038267): interleukin-4 isoform X1 [K05430]
  IL13 (101038789): interleukin-13 [K05435]
  IL3 (101043897): interleukin-3 [K04736]
  IL5 (101039737): interleukin-5 [K05428]
  CSF2 (101043583): granulocyte-macrophage colony-stimulating factor [K05427]
  TNF (101031357): tumor necrosis factor isoform X2 [K03156]
  LCP2 (101050038): lymphocyte cytosolic protein 2 [K07361]
  VAV1 (101054437): proto-oncogene vav [K05730]
  101037400: guanine nucleotide exchange factor VAV [K05730]
  VAV2 (101038097): guanine nucleotide exchange factor VAV2 [K05730]
  VAV3 (104652250): guanine nucleotide exchange factor VAV3 isoform X1 [K05730]
  FYN (101051746): tyrosine-protein kinase Fyn isoform X1 [K05703; EC 2.7.10.2]
  GAB2 (101046969): GRB2-associated-binding protein 2 [K08091]
  LAT (101048116): linker for activation of T-cells family member 1 isoform X6 [K07362]
  GRB2 (101038666): growth factor receptor-bound protein 2 [K04364]
  SOS1 (101036943): son of sevenless homolog 1 [K03099]
  SOS2 (101046427): son of sevenless homolog 2 [K03099]
  HRAS (101047663): GTPase HRas isoform X2 [K02833]
  KRAS (101047035): GTPase KRas isoform X1 [K07827]
  NRAS (101036877): GTPase NRas [K07828]
  RAF1 (101054052): RAF proto-oncogene serine/threonine-protein kinase isoform X2 [K04366; EC 2.7.11.1]
  MAP2K1 (101040361): dual specificity mitogen-activated protein kinase kinase 1 [K04368; EC 2.7.12.2]
  MAP2K2 (101036151): dual specificity mitogen-activated protein kinase kinase 2 [K04369; EC 2.7.12.2]
  MAPK3 (101038546): mitogen-activated protein kinase 3 [K04371; EC 2.7.11.24]
  MAPK1 (101043202): mitogen-activated protein kinase 1 [K04371; EC 2.7.11.24]
  PLA2G4B (101038256): cytosolic phospholipase A2 beta isoform X1 [K16342; EC 3.1.1.4]
  PLA2G4A (101054434): cytosolic phospholipase A2 [K16342; EC 3.1.1.4]
  PLA2G4F (101036859): cytosolic phospholipase A2 zeta [K16342; EC 3.1.1.4]
  PLA2G4D (101037291): cytosolic phospholipase A2 delta [K16342; EC 3.1.1.4]
  PLA2G4E (101037621): cytosolic phospholipase A2 epsilon [K16342; EC 3.1.1.4]
  ALOX5 (101031793): arachidonate 5-lipoxygenase [K00461; EC 1.13.11.34]
  ALOX5AP (101030032): arachidonate 5-lipoxygenase-activating protein isoform X2 [K20735]

[Compounds on the reference map, across all species]
Calcium cation; Diacylglycerol; Arachidonate; Heparin; Histamine; Prostaglandin D2; D-myo-Inositol 1,4,5-trisphosphate; Leukotriene C4; Leukotriene D4; Leukotriene E4; Phosphatidylinositol-3,4,5-trisphosphate

[Related pathways]
  Arachidonic acid metabolism; MAPK signaling pathway; Phosphatidylinositol signaling system
